# Chromatin organisation > nucleosome remodeling > ISWI chromatin remodeling complexes > ISWI-CDD complex > component DDW

Organism: Marchantia polymorpha
Source: MapMan bin assignment (MapMan store resource 538)

Genes assigned to this bin (1):
- mapoly0096s0060

Identifier: 12.4.2.4.2
Parent bin: Chromatin organisation > nucleosome remodeling > ISWI chromatin remodeling complexes > ISWI-CDD complex
